Pentose phosphate pathway in Kineobactrum sediminis

Class: Carbohydrate degradation. Proteins placed by automatic annotation (unreviewed entries).

Sub-pathway: D-ribose 5-phosphate from D-ribulose 5-phosphate (non-oxidative stage)
Step 1 of 1: ribose-5-phosphate isomerase (EC 5.3.1.6). Genes: rpiA (CWI75_04090, A0A2N5Y597)
  aldehydo-D-ribose 5-phosphate = D-ribulose 5-phosphate [RHEA:14657]

Sub-pathway: D-glyceraldehyde 3-phosphate and beta-D-fructose 6-phosphate from D-ribose 5-phosphate and D-xylulose 5-phosphate (non-oxidative stage)
Step 2 of 3: transaldolase (EC 2.2.1.2). Genes: tal (CWI75_16085, A0A2N5XYY3), tal (CWI75_09405, A0A2N5Y2Z4)
  D-sedoheptulose 7-phosphate + D-glyceraldehyde 3-phosphate = D-erythrose 4-phosphate + beta-D-fructose 6-phosphate [RHEA:17053]

Sub-pathway: D-ribulose 5-phosphate from D-glucose 6-phosphate (oxidative stage)
Step 1 of 3: glucose-6-phosphate dehydrogenase (NADP(+)) (EC 1.1.1.49); glucose-6-phosphate dehydrogenase [NAD(P)(+)] (EC 1.1.1.363). Genes: zwf (CWI75_15755, A0A2N5XZA4), zwf (CWI75_04480, A0A2N5Y5G3)
  D-glucose 6-phosphate + NADP(+) = 6-phospho-D-glucono-1,5-lactone + NADPH + H(+) [RHEA:15841]
Step 2 of 3: 6-phosphogluconolactonase (EC 3.1.1.31). Genes: pgl (CWI75_04475, A0A2N5Y5G7)
  6-phospho-D-glucono-1,5-lactone + H2O = 6-phospho-D-gluconate + H(+) [RHEA:12556]
Step 3 of 3: phosphogluconate dehydrogenase (NADP(+)-dependent, decarboxylating) (EC 1.1.1.44). Genes: CWI75_05270 (A0A2N5Y5T0)
  6-phospho-D-gluconate + NADP(+) = D-ribulose 5-phosphate + CO2 + NADPH [RHEA:10116]
